GMP biosynthesis via salvage pathway in Roseivivax jejudonensis

Class: Purine metabolism. Proteins placed by automatic annotation (unreviewed entries).

Sub-pathway: GMP from guanine
Step 1 of 1: hypoxanthine phosphoribosyltransferase (EC 2.4.2.8); xanthine phosphoribosyltransferase (EC 2.4.2.22). Genes: gpt (ROJ8625_01651, A0A1X6Z0G0)
  IMP + diphosphate = hypoxanthine + 5-phospho-alpha-D-ribose 1-diphosphate [RHEA:17973]
  GMP + diphosphate = guanine + 5-phospho-alpha-D-ribose 1-diphosphate [RHEA:25424]
  XMP + diphosphate = xanthine + 5-phospho-alpha-D-ribose 1-diphosphate [RHEA:10800]
